Organism: Zea mays
Source: MapMan bin assignment (PLAZA 5.0)

Catalytic subunit alpha (6):
- LOC100193188 (uncharacterized LOC100193188)
- LOC103625865 (casein kinase II subunit alpha-2)
- LOC541825 (protein kinase CK2 catalytic subunit CK2 alpha-3)
- LOC542460 (CK2 protein kinase alpha 2)
- LOC542637 (Casein kinase II subunit alpha)
- Zm00001eb089290

Regulatory subunit beta (5):
LOC100274243, LOC100283448, LOC541823, LOC541824, LOC542628

MapMan bin: Protein modification > phosphorylation > CMGC protein kinase superfamily > CK-II protein kinase heterodimer
Identifier: 18.4.3.9
Parent bin: Protein modification > phosphorylation > CMGC protein kinase superfamily
Child terms with annotated genes: Protein modification > phosphorylation > CMGC protein kinase superfamily > CK-II protein kinase heterodimer > catalytic subunit alpha (6); Protein modification > phosphorylation > CMGC protein kinase superfamily > CK-II protein kinase heterodimer > regulatory subunit beta (5)
